GATAD2A: predicted functional interactions
Reactome functional interaction network. Organism: Homo sapiens.

- GATAD2A has a predicted functional interaction (classifier score) with BCL11A (0.89), BRD4 (0.91), BRMS1L (0.93), CBFA2T3 (0.94), CHD5 (0.92), CHD7 (0.92), CIC (0.91), DPF2 (0.91), EZH2 (0.88), KLF12 (0.91), MBD3L1 (0.93), MTA1 (0.91), MTA3 (0.93), NACC1 (0.90), NR2C2 (0.88), PARP1 (0.88), RCOR1 (0.93), RUVBL1 (0.91), SALL1 (0.89), SALL4 (0.94), SAP30 (0.96), SIN3A (0.93), SMARCA1 (0.88), SMARCA5 (0.91), SMARCC2 (0.88), SOX2 (0.93), SUDS3 (0.93), TBX5 (0.91), XRCC6 (0.88), ZBTB7A (0.96), ZMYND8 (0.88), ZNF217 (0.89), ZNF219 (0.91), ZNF592 (0.88), ZNF687 (0.88), ZNF827 (0.89).